A KEGG organism pathway
Organism: Lentilactobacillus terminaliae (Prokaryotes > Bacteria > Bacilli > Lentilactobacillus)
Derived from the reference map by orthology, which does not show that the pathway is active here.
Only part of this genome's gene assignments is listed here.

Reaction sequence 1 (genes listed for only part of it):
(1) Ammonia => L-Glutamine. ATP + L-Glutamate + Ammonia <=> ADP + Orthophosphate + L-Glutamine (R00253, EC 6.3.1.2). Catalysed by glutamine synthetase: glnA (O0236_004880).
(2) L-Glutamine => Carbamoyl phosphate. Reaction R00575.
(3) Carbamoyl phosphate => L-Citrulline. Carbamoyl phosphate + L-Ornithine <=> Orthophosphate + L-Citrulline (R01398, EC 2.1.3.3). Catalysed by ornithine carbamoyltransferase: argF (O0236_009610).
(4) L-Citrulline => N-(L-Arginino)succinate. Reaction R01954.
(5) N-(L-Arginino)succinate => L-Arginine. N-(L-Arginino)succinate <=> Fumarate + L-Arginine (R01086, EC 4.3.2.1). Catalysed by argininosuccinate lyase: argH (O0236_007720).
(6) L-Arginine => CO2 + Ammonia. Reaction R13308.

Further reactions:
* L-Arginine <=> L-Citrulline. L-Arginine + H2O <=> L-Citrulline + Ammonia (R00552, EC 3.5.3.6). Catalysed by arginine deiminase: arcA (O0236_009615).

The pathway described above: Arginine biosynthesis - Lentilactobacillus terminaliae
KEGG pathway ltm00220
Class: Metabolism > Amino acid metabolism
